# map04900 - Zymoseptoria tritici
KEGG pathway ztr04900
Organism: Zymoseptoria tritici (Eukaryotes > Fungi > Ascomycetes > Dothideomycetes)
Projected from a reference pathway through KEGG orthologs, so not all of it need apply to this organism.

[Genes]
MYCGRDRAFT_108617: hypothetical protein [K01052; EC 3.1.1.13]
MYCGRDRAFT_70943: hypothetical protein [K01054; EC 3.1.1.23]
MYCGRDRAFT_46388: hypothetical protein [K01495; EC 3.5.4.16]
MYCGRDRAFT_88098: hypothetical protein [K01495; EC 3.5.4.16]
MYCGRDRAFT_108932: hypothetical protein [K01593; EC 4.1.1.28, 4.1.1.105]
MYCGRDRAFT_85159: hypothetical protein [K01593; EC 4.1.1.28, 4.1.1.105]
GSK3 (MYCGRDRAFT_100881): serine/threonine protein kinase [K03083; EC 2.7.11.26]
MYCGRDRAFT_105895: Hsp70 family protein [K03283]
MYCGRDRAFT_72449: Hsp70 family protein [K03283]
MYCGRDRAFT_99959: Hsp90 family chaperone HSP82 [K04079]
MgFus3 (MYCGRDRAFT_73071): mitogen-activated protein kinase [K04371; EC 2.7.11.24]
MgGpb1 (MYCGRDRAFT_68892): G-protein beta subunit [K04536]
MYCGRDRAFT_46939: G protein alpha subunit [K04630]
MgGpa1 (MYCGRDRAFT_52873): G-protein alpha subunit [K04630]
MgGpa3 (MYCGRDRAFT_76503): G-protein alpha subunit [K04630]
HDA2402 (MYCGRDRAFT_51809): histone deacetylase [K06067; EC 3.5.1.98]
TOR1 (MYCGRDRAFT_67795): TOR1 phosphatidylinositol 3-kinase [K07203; EC 2.7.11.1]
MYCGRDRAFT_102950: beta tubulin [K07375]
MYCGRDRAFT_111204: hypothetical protein [K15156]
